L-serine degradation

Organism: Streptococcus pneumoniae Taiwan19F-14
Source: SPNE487213Cyc 17.0 (computationally predicted pathway/genome database)

Identifier: SERDEG-PWY
Pathway class: Serine Degradation
Evidence: computational

Steps:
1. L-serine => H+ + pyruvate + ammonia (EC 4.3.1.17; 4.3.1.17-RXN)
   enzyme: L-serine dehydratase, iron-sulfur-dependent, beta subunit, encoded by sdaAB (SPT_0140); located in cytoplasm
   enzyme: L-serine dehydratase, iron-sulfur-dependent, alpha subunit, encoded by sdaAA (SPT_0139); located in cytoplasm

Genes (2): sdaAB, sdaAA
